Glycolysis in Thalassospira mesophila JCM 18969
Subsystem of EMBL GEMs Thalassospira mesophila JCM 18969, a genome-scale metabolic model of Thalassospira mesophila JCM 18969. It holds 3 reactions and 2 genes.
The model file names no subsystems; reactions are grouped by the subsystem or pathway that their identifiers have in BiGG, VMH, KEGG or MetaCyc, so a group may be only a fragment of its pathway.

reaction | equation | compartment | EC | gene rule | PMID
Dehydrogluconokinase | ATP + 2 H+ + 2-Dehydro-D-gluconate -> ADP + 6-Phospho-2-dehydro-D-gluconate | cytosol | 2.7.1.13 | WP_085585224.1 | -
Phosphogluconate 2 dehydrogenase | NADPH + 6-Phospho-2-dehydro-D-gluconate <-> 6-Phospho-D-gluconate + 2 H+ + NADP+ | cytosol | 1.1.1.43 | WP_085584475.1 | -
GADktpp | FAD [cytosol] + D-Gluconate [periplasm] <-> FADH2 [cytosol] + 2-Dehydro-D-gluconate [periplasm] | several | 1.1.99.3 | - | -

Genes: WP_085585224.1, WP_085584475.1